EMBL GEMs Nocardia acidivorans NBRC 108247: Tyrosine, Tryptophan, and Phenylalanine Metabolism
Organism: Nocardia acidivorans NBRC 108247
20 reactions and 20 genes.
The model file names no subsystems; reactions are grouped by the subsystem or pathway that their identifiers have in BiGG, VMH, KEGG or MetaCyc, so a group may be only a fragment of its pathway.

- D-Erythrose 4-phosphate + H2O + Phosphoenolpyruvate → 2-Dehydro-3-deoxy-D-arabino-heptonate 7-phosphate + Phosphate in the cytosol. 3-deoxy-D-arabino-heptulosonate 7-phosphate synthetase (EC 2.5.1.54), encoded by WP_067565055.1 or WP_067568400.1.
- 2-Dehydro-3-deoxy-D-arabino-heptonate 7-phosphate → 3-Dehydroquinate + Phosphate in the cytosol. 3-dehydroquinate synthase (EC 4.2.3.4), encoded by WP_067571838.1.
- 3-Dehydroquinate → 3-Dehydroshikimate + H2O in the cytosol. 3-dehydroquinate dehydratase, irreversible (EC 4.2.1.10), encoded by WP_067571970.1.
- 3-Dehydroshikimate + H+ + NADPH ⇌ NADP+ + Shikimate in the cytosol. Shikimate dehydrogenase (EC 1.1.1.282), encoded by WP_084515188.1.
- ATP + Shikimate → ADP + H+ + Shikimate 5-phosphate in the cytosol. Shikimate kinase (EC 2.7.1.71), no gene assigned.
- Phosphoenolpyruvate + Shikimate 5-phosphate ⇌ 5-O-(1-Carboxyvinyl)-3-phosphoshikimate + Phosphate in the cytosol. 3-phosphoshikimate 1-carboxyvinyltransferase (EC 2.5.1.19), encoded by WP_067574238.1.
- 5-O-(1-Carboxyvinyl)-3-phosphoshikimate → Chorismate + Phosphate in the cytosol. Chorismate synthase (EC 4.2.3.5), encoded by WP_067571840.1.
- Chorismate + L-Glutamine → Anthranilate + L-Glutamate + H+ + Pyruvate in the cytosol. Anthranilate synthase (EC 4.1.3.27), encoded by WP_067568361.1 or WP_067570650.1.
- Anthranilate + 5-Phospho-alpha-D-ribose 1-diphosphate → Diphosphate + N-(5-Phospho-D-ribosyl)anthranilate in the cytosol. Anthranilate phosphoribosyltransferase (EC 2.4.2.18), encoded by WP_067565118.1.
- N-(5-Phospho-D-ribosyl)anthranilate → 1-(2-Carboxyphenylamino)-1-deoxy-D-ribulose 5-phosphate in the cytosol. Phosphoribosylanthranilate isomerase (irreversible) (EC 5.3.1.24), encoded by WP_067569923.1 or WP_067570636.1.
- 1-(2-Carboxyphenylamino)-1-deoxy-D-ribulose 5-phosphate + H+ → C'-(3-Indolyl)-glycerol 3-phosphate + CO2 + H2O in the cytosol. Indole-3-glycerol-phosphate synthase (EC 4.1.1.48), encoded by WP_067570623.1.
- C'-(3-Indolyl)-glycerol 3-phosphate + L-Serine → Glyceraldehyde 3-phosphate + H2O + L-Tryptophan in the cytosol. Tryptophan synthase (indoleglycerol phosphate) (EC 4.2.1.20), encoded by WP_067570619.1 and WP_067570621.1.
- C'-(3-Indolyl)-glycerol 3-phosphate → Glyceraldehyde 3-phosphate + Indole in the cytosol. Tryptophan synthase (indoleglycerol phosphate) (EC 4.2.1.20), encoded by WP_067570619.1 and WP_067570621.1.
- Indole + L-Serine → H2O + L-Tryptophan in the cytosol. Tryptophan synthase (indole) (EC 4.2.1.20), encoded by WP_067570619.1 and WP_067570621.1.
- 2-Oxoglutarate + L-Phenylalanine ⇌ L-Glutamate + Phenylpyruvate in the cytosol. Phenylalanine transaminase (EC 2.6.1.9), encoded by WP_067572958.1.
- Chorismate → Prephenate in the cytosol. Chorismate mutase (EC 5.4.99.5), encoded by WP_067567242.1.
- NAD+ + Prephenate → 3-(4-Hydroxyphenyl)pyruvate + CO2 + NADH in the cytosol. Prephenate dehydrogenase (EC 1.3.1.12), encoded by WP_067570753.1.
- 3-(4-Hydroxyphenyl)pyruvate + CoA + Ferredoxin (oxidized form 4:2) ⇌ CO2 + H+ + 4 Hydroxyphenylacetyl CoA C29H42N7O18P3S + Ferredoxin (reduced form 4:2) in the cytosol. Indolepyruvate ferredoxin oxidoreductase (hydroxyphenylpyvurate), no gene assigned.
- H+ + Prephenate → CO2 + H2O + Phenylpyruvate in the cytosol. Prephenate dehydratase (EC 4.2.1.91), encoded by WP_067571467.1.
- H+ + Indolepyruvate ⇌ CO2 + Indole 3 acetaldehyde in the cytosol. Indole 3 pyruvate decarboxylase (EC 4.1.1.74), encoded by WP_067567891.1.

Genes: WP_067565118.1, WP_067568361.1, WP_067570650.1, WP_067567242.1, WP_067571840.1, WP_067565055.1, WP_067568400.1, WP_067571838.1, WP_067571970.1, WP_067570623.1, WP_067567891.1, WP_067572958.1, WP_067570753.1, WP_067571467.1, WP_067569923.1, WP_067570636.1, WP_067574238.1, WP_084515188.1, WP_067570619.1, WP_067570621.1